One subsystem of Path2Models BMID000000142399, a genome-scale metabolic model of Azospirillum brasilense Sp245: 3 reactions and 5 genes.
The model assigns no subsystems; reactions are grouped by the KEGG pathway of their KEGG reaction, so a group may be only a fragment of its pathway. Arrows are two-way because the pipeline did not curate directions.

1. (3S)-3-hydroxyacyl-CoA hydro-lyase, EC 4.2.1.17
   H2O + 2,3-didehydroadipoyl-CoA ⇌ 3-hydroxyadipyl-CoA  (intracellular)
   Genes: AZOBR_10280 or AZOBR_110123

2. (S)-3-hydroxyacyl-CoA:NAD+ oxidoreductase, EC 1.1.1.157, 1.1.1.35
   H(+) + NADH(2-) + 3-oxoadipyl-CoA(5-) ⇌ 3-hydroxyadipyl-CoA + NAD(+)  (intracellular)
   Genes: AZOBR_p310211 or AZOBR_p350001

3. 6-oxohexanoate:NADP oxidoreductase, EC 1.2.1.4, 1.2.1.63
   H2O + NADP(+) + 6-oxohexanoate ⇌ 2 H(+) + adipate(2-) + NADPH  (intracellular)
   Genes: AZOBR_p180015

Subsystem: Caprolactam degradation